EMBL GEMs Cellulosilyticum ruminicola JCM 14822: Pyruvate metabolism
Organism: Cellulosilyticum ruminicola JCM 14822
8 reactions and 11 genes.
The model file names no subsystems; reactions are grouped by the subsystem or pathway that their identifiers have in BiGG, VMH, KEGG or MetaCyc, so a group may be only a fragment of its pathway.

- Acetate + ATP ⇌ Acetyl phosphate + ADP in the cytosol. Acetate kinase (EC 2.7.2.15), encoded by WP_054740559.1.
- Acetyl-CoA + Phosphate ⇌ Acetyl phosphate + Coenzyme A in the cytosol. Phosphotransacetylase (EC 2.3.1.8), encoded by WP_054740561.1.
- Ethanol + Nicotinamide adenine dinucleotide ⇌ Acetaldehyde + H+ + Nicotinamide adenine dinucleotide - reduced in the cytosol. Alcohol dehydrogenase (ethanol) (EC 1.1.1.71), encoded by WP_054742015.1.
- Acetaldehyde + Coenzyme A + Nicotinamide adenine dinucleotide ⇌ Acetyl-CoA + H+ + Nicotinamide adenine dinucleotide - reduced in the cytosol. Acetaldehyde dehydrogenase (acetylating) (EC 1.2.1.10), encoded by WP_054742785.1 or (WP_054742035.1 and WP_054742634.1).
- Reduced glutathione + D-Lactaldehyde + Nicotinamide adenine dinucleotide ⇌ H+ + (R)-S-Lactoylglutathione + Nicotinamide adenine dinucleotide - reduced in the cytosol. D-Lactaldehyde NAD+ oxidoreductase (glutathione-formylating), no gene assigned.
- D-Lactate + Nicotinamide adenine dinucleotide ⇌ H+ + Nicotinamide adenine dinucleotide - reduced + Pyruvate in the cytosol. D-lactate dehydrogenase (EC 1.1.1.28), encoded by WP_083461456.1.
- Coenzyme A + Pyruvate → Acetyl-CoA + Formate in the cytosol. Pyruvate formate lyase (EC 2.3.1.54), encoded by WP_054742891.1 or (WP_054742891.1 and WP_054742892.1).
- H+ + Oxaloacetate → CO2 + Pyruvate in the cytosol. Oxaloacetate decarboxylase (EC 4.1.1.3), encoded by WP_054742791.1 or WP_054742946.1.

Genes: WP_054742785.1, WP_054742035.1, WP_054742634.1, WP_054740559.1, WP_054742015.1, WP_083461456.1, WP_054742791.1, WP_054742946.1, WP_054742891.1, WP_054742892.1, WP_054740561.1